# Benzoate degradation - Cutibacterium avidum
KEGG pathway pra00362
Organism: Cutibacterium avidum (Prokaryotes > Bacteria > Actinomycetota > Cutibacterium)
Projected from a reference pathway through KEGG orthologs, so not all of it need apply to this organism.
Class: Metabolism > Xenobiotics biodegradation and metabolism

[Reactions]
Cyclohexane-1-carboxylate => trans-4-Hydroxycyclohexanecarboxylate. Cyclohexane-1-carboxylate + 2 Reduced ferredoxin + Oxygen + 2 H+ <=> trans-4-Hydroxycyclohexanecarboxylate + 2 Oxidized ferredoxin + H2O (R13327, EC 1.14.15.40). Catalysed by 3-phenylpropionate/trans-cinnamate dioxygenase ferredoxin reductase component: PALO_09935.
3-Carboxy-cis,cis-muconate => 2-Carboxy-2,5-dihydro-5-oxofuran-2-acetate. 2-Carboxy-2,5-dihydro-5-oxofuran-2-acetate <=> 3-Carboxy-cis,cis-muconate (R03307, EC 5.5.1.2). Catalysed by 3-carboxy-cis,cis-muconate cycloisomerase: PALO_02685.
